Organism: Pelagomonas calceolata. Proteins placed by automatic annotation (unreviewed entries).

Other members. Genes: PECAL_2P05830 (A0A8J2S9L0)

Pathway: phosphatidylethanolamine biosynthesis (phospholipid metabolism) in Pelagomonas calceolata.
